Nitrate reduction (denitrification) in Bradyrhizobium huanghuaihaiense

Class: Nitrogen metabolism. Proteins placed by automatic annotation (unreviewed entries).

Sub-pathway: dinitrogen from nitrate
Step 2 of 4: nitrite reductase (NO-forming) (EC 1.7.2.1). Genes: IQ16_02328 (A0A562RWP8)
  nitric oxide + Fe(III)-[cytochrome c] + H2O = Fe(II)-[cytochrome c] + nitrite + 2 H(+) [RHEA:15233]
